L-proline degradation into L-glutamate in Anoxybacter fermentans

Class: Amino-acid degradation. Proteins placed by automatic annotation (unreviewed entries).

Sub-pathway: L-glutamate from L-proline
Step 2 of 2: L-glutamate gamma-semialdehyde dehydrogenase (EC 1.2.1.88). Genes: BBF96_03200 (A0A3Q9HP97)
  L-glutamate 5-semialdehyde + NAD(+) + H2O = L-glutamate + NADH + 2 H(+) [RHEA:30235]
